Complex: Predicted complex CDC37L1-EEF2K-FKBP6-OSBP and others
Organism: Homo sapiens
Complex Portal accession: CPX-24388

Components:
EEF2K (Eukaryotic elongation factor 2 kinase, UniProt O00418)
FKBP6 (Inactive peptidyl-prolyl cis-trans isomerase FKBP6, UniProt O75344)
OSBP (Oxysterol-binding protein 1, UniProt P22059)
PDE4A (3',5'-cyclic-AMP phosphodiesterase 4A, UniProt P27815)
CDC37L1 (Hsp90 co-chaperone Cdc37-like 1, UniProt Q7L3B6)

hu.MAP: huMAP3_12065.1
Evidence: machine learning method evidence used in automatic assertion (ECO:0008004)